folate transformations II

Organism: Zea mays CML247
Source: MaizeGDB_E2P2_CML247 E2P2 pathway table (computationally predicted pathway/genome database)

Identifier: PWY-3841
Pathway class: Folate Transformations
Evidence in the reference record: computational

Summary (from the reference record of this pathway):
General information: The formation of the formyl and methyl derivatives of tetrahydrofolate (vitamin B9) (tetrahydrofolate biosynthesis II) directly involved in or representing sidesteps of the biosynthesis of this vital cofactors [PMID 9190084] [PMID 10785666] is displayed in this pathway. Folates are involved in a wide range of key metabolic functions in plants [PMID 11960743] [PMID 12644692] mediating fluxes through C1-pathways with a high demand for methylated compounds such as secondary metabolites [PMID 11337394]. Plants prefer the polyglutamylated forms of folates (compare folate polyglutamylation, folate polyglutamylation II) since the turnover rate of those compounds is markedly increased [PMID 9190084] and meets the high demands for folates as observed in plants [PMID 11960743]. In addition the conjugated forms of folate facilitate the retention of the vitamin within the cell and its subcellular compartments [PMID 1916088]. The plant enzymes involved in this pathway, although essentially catalyzing the same steps, have been found to differ in many regards from their bacterial counterparts [PMID 9190084] [PMID 14745019] [PMID 15500462]. Special information: Folates are tripartite molecules and are made up of pterin, p-aminobenzoate (pPABA) and glutamate moieties. The one-carbon units are either attached to the N-5 of the pterin moietie, to the N-10 of the pPAPA moiety or are brigded in between those two (e.g. 5,10-methenyl or methylene-THF). The different forms of folates are jointly connected and easily convertible into each other through a tight network of reactions (folate transformations I). Most of the enzymes have been identified in plants but some of them such as the formyltetrahydrofolate deformylase, presumably involved in the mutual conversion of tetrahydrofolate and its 10-formyl derivative remain to be demonstrated. Among the many folates (6S)-5-formyl-tetrahydrofolate mono-L-glutamate is the most enigmatic compound involved in the folate biosynthesis. (6S)-5-formyl-tetrahydrofolate mono-L-glutamate is the only folate derivative that does not serve as a cofactor in the C1-metabolism, but it is the most frequent and stable form of folates found in plants [PMID 8480361]. Moreover, (6S)-5-formyl-tetrahydrofolate mono-L-glutamate is known to inhibit most of the folate dependent enzymes at physiological concentrations. The biological role of this compound is still poorly understood but it has been discussed as factor involved in the regulation of essential biosynthetic steps such as the formation of serine during photorespiration [PMID 15888445] [PMID 12207015]. The complete set of folate enzymes is only present in mitochondria. However, the recent discovery that folylpolyglutamate synthases are present in cytosol, mitochondria and plastids with each of them encoded by a different gene in Arabidopsis thaliana [PMID 11752472] points to the fact that at least parts of the pathway can be carried out independently in those compartments. Interestingly, the enzyme hydrolyzing the polyglutamylated folates (γ-glutamyl hydrolase) has been found to be an extracellular enzyme in plants [PMID 8912628]. Consequently, the transport and exact conversion of folates and their derivatives within the different cell compartments and their regulation pattern remains to be clarified before successfully attempting the endeavor to genetically engineer this pathway.

Steps:
1. L-serine + a tetrahydrofolate <=> glycine + a 5,10-methylenetetrahydrofolate + H2O (EC 2.1.2.1; GLYOHMETRANS-RXN)
   enzyme: glycine hydroxymethyltransferase, encoded by Zm00023ab031380, Zm00023ab038470, Zm00023ab058550, Zm00023ab150150, Zm00023ab165260, Zm00023ab174620, Zm00023ab326210, Zm00023ab327600, Zm00023ab355360, Zm00023ab377400
   follows step 3, 6
2. a 5,10-methylenetetrahydrofolate + dUMP => dTMP + a 7,8-dihydrofolate (EC 2.1.1.45; THYMIDYLATESYN-RXN)
   enzyme: thymidylate synthase, encoded by Zm00023ab027970, Zm00023ab115790, Zm00023ab174200, Zm00023ab184870
   follows step 4
3. a 7,8-dihydrofolate + NADPH + H+ => a tetrahydrofolate + NADP+ (EC 1.5.1.3; DIHYDROFOLATEREDUCT-RXN)
   enzyme: dihydrofolate reductase, encoded by Zm00023ab027970, Zm00023ab083340, Zm00023ab114840, Zm00023ab115790, Zm00023ab174200, Zm00023ab184870, Zm00023ab340710
4. glycine + a tetrahydrofolate + NAD+ => a 5,10-methylenetetrahydrofolate + ammonium + CO2 + NADH (EC 1.4.1.27; GCVMULTI-RXN)
   no enzyme is linked to this step in the database
   follows step 6
5. a 5,10-methylenetetrahydrofolate + H+ + NADH => a 5-methyltetrahydrofolate + NAD+ (EC 1.5.1.20; 1.5.1.20-RXN)
   enzyme: methylenetetrahydrofolate reductase [NAD(P)H], encoded by Zm00023ab064100, Zm00023ab217990
   follows step 1
6. L-homocysteine + a 5-methyltetrahydrofolate => L-methionine + a tetrahydrofolate (EC 2.1.1.13; HOMOCYSMETB12-RXN)
   no enzyme is linked to this step in the database
7. a tetrahydrofolate + ATP + formate <=> an N10-formyltetrahydrofolate + ADP + phosphate (EC 6.3.4.3; FORMATETHFLIG-RXN)
   enzyme: formate--tetrahydrofolate ligase, encoded by Zm00023ab324290
8. a 5,10-methylenetetrahydrofolate + NADP+ <=> a 5,10-methenyltetrahydrofolate + NADPH (EC 1.5.1.5; METHYLENETHFDEHYDROG-NADP-RXN)
   enzyme: methylenetetrahydrofolate dehydrogenase (NADP(+)), encoded by Zm00023ab101190, Zm00023ab214310, Zm00023ab365220
   follows step 1, 4
9. a (6S)-5-formyltetrahydrofolate + ATP => a 5,10-methenyltetrahydrofolate + ADP + phosphate (EC 6.3.3.2; 5-FORMYL-THF-CYCLO-LIGASE-RXN)
   enzyme: 5-formyltetrahydrofolate cyclo-ligase, encoded by Zm00023ab110910, Zm00023ab206260, Zm00023ab225620
   follows step 10
10. a 5,10-methenyltetrahydrofolate + H2O => a (6S)-5-formyltetrahydrofolate + H+ (RXN-6321)
   no enzyme is linked to this step in the database
   follows step 8
11. a 5,10-methenyltetrahydrofolate + H2O <=> an N10-formyltetrahydrofolate + H+ (EC 3.5.4.9; METHENYLTHFCYCLOHYDRO-RXN)
   enzyme: methenyltetrahydrofolate cyclohydrolase, encoded by Zm00023ab101190, Zm00023ab214310, Zm00023ab365220
   follows step 9, 8

Genes (26): Zm00023ab031380, Zm00023ab038470, Zm00023ab058550, Zm00023ab150150, Zm00023ab165260, Zm00023ab174620, Zm00023ab326210, Zm00023ab327600, Zm00023ab355360, Zm00023ab377400, Zm00023ab027970, Zm00023ab115790, Zm00023ab174200, Zm00023ab184870, Zm00023ab083340, Zm00023ab114840, Zm00023ab340710, Zm00023ab064100, Zm00023ab217990, Zm00023ab324290, Zm00023ab101190, Zm00023ab214310, Zm00023ab365220, Zm00023ab110910, Zm00023ab206260, Zm00023ab225620
